WASHC4: predicted functional interactions
Reactome functional interaction network. Organism: Homo sapiens.

WASHC4 has a predicted functional interaction (classifier score) with ANKFY1 (0.91), NUP50 (0.91).